Glycine biosynthesis in Candidatus Defluviicoccus seviourii

Class: Amino-acid biosynthesis. Proteins placed by automatic annotation (unreviewed entries).

Sub-pathway: glycine from L-serine
Step 1 of 1: glycine hydroxymethyltransferase (EC 2.1.2.1). Genes: glyA (DF3PA_130101, A0A564WDJ3)
  (6R)-5,10-methylene-5,6,7,8-tetrahydrofolate + glycine + H2O = (6S)-5,6,7,8-tetrahydrofolate + L-serine [RHEA:15481]
